# Bacterial secretion system - Flaviflexus salsibiostraticola
KEGG pathway fsl03070
Organism: Flaviflexus salsibiostraticola (Prokaryotes > Bacteria > Actinomycetota > Flaviflexus)
Projected from a reference pathway through KEGG orthologs, so not all of it need apply to this organism.
Class: Environmental Information Processing > Membrane transport

## Genes
  EJO69_02885: type II secretion system protein [K02456]
  secD (EJO69_01975): protein translocase subunit SecD [K03072]
  secF (EJO69_01980): protein translocase subunit SecF [K03074]
  secE (EJO69_11805): preprotein translocase subunit SecE [K03073]
  secG (EJO69_03065): preprotein translocase subunit SecG [K03075]
  secY (EJO69_12130): preprotein translocase subunit SecY [K03076]
  yajC (EJO69_01970): preprotein translocase subunit YajC [K03210]
  yidC (EJO69_08250): membrane protein insertase YidC [K03217]
  secA (EJO69_06160): preprotein translocase subunit SecA [K03070; EC 7.4.2.8]
  ftsY (EJO69_04930): signal recognition particle-docking protein FtsY [K03110]
  EJO69_04925: signal recognition particle protein [K03106; EC 3.6.5.4]
  tatA (EJO69_02535): twin-arginine translocase TatA/TatE family subunit [K03116]
  EJO69_04515: hypothetical protein [K03117]
  tatC (EJO69_02540): twin-arginine translocase subunit TatC [K03118]
